RNA processing > organelle machinery > RNA modification > C-to-U RNA editing
Davidia involucrata, MapMan bin assignment (PLAZA 5.0)

Identifier: 16.11.3.3
Parent bin: RNA processing > organelle machinery > RNA modification
Child terms with annotated genes: RNA processing > organelle machinery > RNA modification > C-to-U RNA editing > RNA editing factor (MORF) (12); RNA processing > organelle machinery > RNA modification > C-to-U RNA editing > RNA editing factor (ORRM) (10); RNA processing > organelle machinery > RNA modification > C-to-U RNA editing > RNA editing factor (OZ) (7); RNA processing > organelle machinery > RNA modification > C-to-U RNA editing > PPR-type RNA editing factor activities (64); RNA processing > organelle machinery > RNA modification > C-to-U RNA editing > RNA editing co-factor (WTG1) (1)

RNA processing > organelle machinery > RNA modification > C-to-U RNA editing > RNA editing factor (MORF) (12):
- Dinv01012
- Dinv02833
- Dinv14974
- Dinv15457
- Dinv16380
- Dinv18349
- Dinv18959
- Dinv22331
- Dinv24309
- Dinv28661
- Dinv34658
- Dinv44346

RNA processing > organelle machinery > RNA modification > C-to-U RNA editing > RNA editing factor (ORRM) (10):
Dinv02037 Dinv34942 Dinv17415 Dinv27201 Dinv22779 Dinv02034 Dinv22323 Dinv06778 Dinv38176 Dinv03959

RNA processing > organelle machinery > RNA modification > C-to-U RNA editing > RNA editing factor (OZ) (7):
- Dinv04133
- Dinv07737
- Dinv07740
- Dinv10861
- Dinv14567
- Dinv37026
- Dinv40302

RNA processing > organelle machinery > RNA modification > C-to-U RNA editing > PPR-type RNA editing factor activities (64):
Dinv41707, Dinv07298, Dinv41357, Dinv43701, Dinv36748, Dinv33883, Dinv39345, Dinv43096, Dinv27614, Dinv44704, Dinv20152, Dinv18077, Dinv30552, Dinv41558, Dinv29510, Dinv17626, Dinv43528, Dinv14182, Dinv11349, Dinv21193, Dinv31523, Dinv12024, Dinv24478, Dinv38704, Dinv05299,
Dinv30753, Dinv09213, Dinv30177, Dinv33289, Dinv44540, Dinv24285, Dinv12660, Dinv13064, Dinv32349, Dinv22189, Dinv28502, Dinv13648, Dinv32006, Dinv14133, Dinv14452, Dinv28221, Dinv28281, Dinv26610, Dinv20612, Dinv17057, Dinv19687, Dinv23618, Dinv24944, Dinv35320, Dinv43627,
Dinv24633, Dinv01853, Dinv27191, Dinv43001, Dinv41516, Dinv42389, Dinv33995, Dinv41751, Dinv42153, Dinv36531, Dinv14025, Dinv22499, Dinv30620, Dinv30239

RNA processing > organelle machinery > RNA modification > C-to-U RNA editing > RNA editing co-factor (WTG1) (1):
- Dinv29256
